# Taurine and hypotaurine metabolism - Malaciobacter mytili
KEGG pathway amyt00430
Organism: Malaciobacter mytili (Prokaryotes > Bacteria > Campylobacterota > Malaciobacter)
The steps and any description are KEGG's general ones. This genome's genes are matched to them by orthology.
Class: Metabolism > Metabolism of other amino acids

Phosphate acetyltransferase-acetate kinase pathway, acetyl-CoA => acetate (module M00579, complete in this genome)
Step 1: Acetyl-CoA <=> Acetyl phosphate. Acetyl-CoA + Orthophosphate <=> CoA + Acetyl phosphate (R00230, EC 2.3.1.8). Catalysed by phosphate acetyltransferase: pta (AMYT_0596).
Step 2: Acetyl phosphate <=> Acetate. ATP + Acetate <=> ADP + Acetyl phosphate (R00315, EC 2.7.2.1). Catalysed by acetate kinase: ackA1 (AMYT_0595), ackA2 (AMYT_0597).

Further reactions
L-Glutamate => 2-Oxoglutarate. L-Glutamate + NAD+ + H2O <=> 2-Oxoglutarate + Ammonia + NADH + H+ (R00243, EC 1.4.1.2). Catalysed by glutamate dehydrogenase: gdh2 (AMYT_1045).

Modules complete in this genome
Phosphate acetyltransferase-acetate kinase pathway, acetyl-CoA => acetate (M00579)
